A KEGG organism pathway
Organism: Phaenicophaeus curvirostris (chestnut-breasted malkoha) (Eukaryotes > Animals > Birds > other Neoaves)
Projected from a reference pathway through KEGG orthologs, so not all of it need apply to this organism.
Only part of this genome's gene assignments is listed here.

[Reactions]
* Riboflavin => FMN. ATP + Riboflavin <=> ADP + FMN (R00549, EC 2.7.1.26). Catalysed by riboflavin kinase: RFK (138733021).
* FMN => FAD. ATP + FMN <=> Diphosphate + FAD (R00161, EC 2.7.7.2). Catalysed by FAD synthetase: FLAD1 (138732254).
* FMN => Riboflavin. FMN + H2O <=> Riboflavin + Orthophosphate (R00548, EC 3.1.3.2). Catalysed by tartrate-resistant acid phosphatase type 5: ACP5 (138734650).
* FAD => FMN. FAD + H2O <=> AMP + FMN (R00160, EC 3.6.1.9). Catalysed by ectonucleotide pyrophosphatase/phosphodiesterase family member 1/3: ENPP1 (138717917), ENPP3 (138717918).

This pathway is Riboflavin metabolism - Phaenicophaeus curvirostris (chestnut-breasted malkoha).
KEGG pathway pcur00740
Class: Metabolism > Metabolism of cofactors and vitamins
